Organism: Smittium angustum. Proteins placed by automatic annotation (unreviewed entries).

Sub-pathway: D-ribose 5-phosphate from D-ribulose 5-phosphate (non-oxidative stage)
Step 1 of 1: ribose-5-phosphate isomerase (EC 5.3.1.6). Genes: BB558_001634 (A0A2U1JAX6)
  aldehydo-D-ribose 5-phosphate = D-ribulose 5-phosphate [RHEA:14657]

Sub-pathway: D-glyceraldehyde 3-phosphate and beta-D-fructose 6-phosphate from D-ribose 5-phosphate and D-xylulose 5-phosphate (non-oxidative stage)
Step 2 of 3: transaldolase (EC 2.2.1.2). Genes: BB558_000865 (A0A2U1JDC7)
  D-sedoheptulose 7-phosphate + D-glyceraldehyde 3-phosphate = D-erythrose 4-phosphate + beta-D-fructose 6-phosphate [RHEA:17053]

Sub-pathway: D-ribulose 5-phosphate from D-glucose 6-phosphate (oxidative stage)
Step 1 of 3: glucose-6-phosphate dehydrogenase (NADP(+)) (EC 1.1.1.49); glucose-6-phosphate dehydrogenase [NAD(P)(+)] (EC 1.1.1.363). Genes: BB558_003529 (A0A2U1J5S5)
  D-glucose 6-phosphate + NADP(+) = 6-phospho-D-glucono-1,5-lactone + NADPH + H(+) [RHEA:15841]
Step 2 of 3: 6-phosphogluconolactonase (EC 3.1.1.31). Genes: BB558_001170 (A0A2U1JC61)
  6-phospho-D-glucono-1,5-lactone + H2O = 6-phospho-D-gluconate + H(+) [RHEA:12556]
Step 3 of 3: phosphogluconate dehydrogenase (NADP(+)-dependent, decarboxylating) (EC 1.1.1.44). Genes: BB558_000864 (A0A2U1JD83)
  6-phospho-D-gluconate + NADP(+) = D-ribulose 5-phosphate + CO2 + NADPH [RHEA:10116]

Sub-pathway: D-xylulose 5-phosphate from D-ribulose 5-phosphate (non-oxidative stage)
Step 1 of 1: ribulose-phosphate 3-epimerase (EC 5.1.3.1). Genes: BB558_000974 (A0A2U1JCP9)
  D-ribulose 5-phosphate = D-xylulose 5-phosphate [RHEA:13677]

Pathway: pentose phosphate pathway (carbohydrate degradation) in Smittium angustum.
